Organism: Carpinus fangiana
Source: MapMan bin assignment (PLAZA 5.0)

Genes assigned to this bin (2):
- Cfa021143
- Cfa003882

MapMan bin: Protein biosynthesis > organelle machinery > plastidial ribosome > large ribosomal subunit proteome > component psRPL5
Identifier: 17.7.2.1.5
Parent bin: Protein biosynthesis > organelle machinery > plastidial ribosome > large ribosomal subunit proteome
